Pathway: Phosphotransferase system (PTS) - Mesomycoplasma moatsii
KEGG pathway mmoa02060
Organism: Mesomycoplasma moatsii (Prokaryotes > Bacteria > Mycoplasmatota > Mesomycoplasma)
Genes are placed on KEGG's reference pathway by orthology. The organism may not use every step.
Only part of this genome's gene assignments is listed here.
Class: Environmental Information Processing > Membrane transport

The phosphoenolpyruvate (PEP)-dependent phosphotransferase system (PTS) is a major mechanism used by bacteria for uptake of carbohydrates, particularly hexoses, hexitols, and disaccharides, where the source of energy is from PEP. The PTS consists of two general components, enzyme I (EI) and histidine phosphocarrier protein (HPr), and of membrane-bound sugar specific permeases (enzymes II). Each enzyme II (EII) complex consists of one or two hydrophobic integral membrane domains (domains C and D) and two hydrophilic domains (domains A and B). EII complexes may exist as distinct proteins or as a single multidomain protein. The PTS catalyzes the uptake of carbohydrates and their conversion into their respective phosphoesters during transport. There are four successive phosphoryl transfers in the PTS. Initial autophosphorylation of EI, using PEP as a substrate, is followed by transfer of the phosphoryl group from EI to HPr. EIIA catalyzes the self-phosphoryl transfer from HPr after which the phosphoryl group is transferred to histidine or cysteine residues of EIIB. The sugar is transported through the membrane-bound EIIC and is phosphorylated by the appropriate sugar-specific EIIB.

Interactions and regulation (reference wiring, genes placed by orthology):
- Key: -> activation, -| inhibition, => induced expression, =| repressed expression, --- binding, -+- dissociation, ..> indirect effect, -/- lost interaction, ... state change.
- D-Glucose is linked to V5E84_01700 [crr] (relation type not given)
- V5E84_01700 [crr] is linked to D-Glucose 6-phosphate (relation type not given)
- Maltose/D-Glucose is linked to V5E84_01700 [crr] (relation type not given)
- V5E84_01700 [crr] is linked to Maltose 6'-phosphate/D-Glucose 6-phosphate (relation type not given)
- D-Glucose/D-Glucoside is linked to V5E84_01405 [ptsG]/V5E84_01695 [ptsG] (relation type not given)
- V5E84_01405 [ptsG]/V5E84_01695 [ptsG] is linked to D-Glucose 6-phosphate (relation type not given)
- Arbutin/Salicin/Cellobiose is linked to V5E84_01700 [crr] (relation type not given)
- V5E84_01700 [crr] is linked to Arbutin 6-phosphate/Salicin 6-phosphate/6-Phospho-beta-D-glucosyl-(1,4)-D-glucose (relation type not given)
- alpha,alpha-Trehalose is linked to the complex of V5E84_01710 [treB] + V5E84_01700 [crr] (relation type not given)
- The complex of V5E84_01710 [treB] + V5E84_01700 [crr] is linked to alpha,alpha'-Trehalose 6-phosphate (relation type not given)
- N-Acetylmuramate is linked to V5E84_01700 [crr] (relation type not given)
- V5E84_01700 [crr] is linked to N-Acetylmuramic acid 6-phosphate (relation type not given)
- Ascorbate is linked to V5E84_02255 [ulaA] (relation type not given)
- V5E84_02255 [ulaA] is linked to L-Ascorbate 6-phosphate (relation type not given)
- Cellobiose/Chitobiose is linked to the complex of V5E84_00240 [celB] + V5E84_00235 [celA] + V5E84_00250 [celC] (relation type not given)
- The complex of V5E84_00240 [celB] + V5E84_00235 [celA] + V5E84_00250 [celC] is linked to N,N'-Diacetylchitobiose 6'-phosphate/6-Phospho-beta-D-glucosyl-(1,4)-D-glucose (relation type not given)

Genes:
- V5E84_00250: cellobiose PTS system EIIA component [K02759; EC 2.7.1.196, 2.7.1.205]
- V5E84_00235: cellobiose PTS system EIIB component [K02760; EC 2.7.1.196, 2.7.1.205]
- V5E84_00240: cellobiose PTS system EIIC component [K02761]
- V5E84_02240: fructose-specific PTS transporter subunit EIIC [K02770; EC 2.7.1.202]
- V5E84_01700: sugar PTS system EIIA component [K02777; EC 2.7.1.-]
- V5E84_01710: trehalose PTS system EIIBC or EIIBCA component [K02819; EC 2.7.1.201]
- V5E84_02255: PTS ascorbate transporter subunit IIC [K03475]
- ptsP (V5E84_00040): phosphoenolpyruvate-protein phosphotransferase (PTS system enzyme I) [K08483; EC 2.7.3.9]
- V5E84_01405: glucose PTS system EIICBA or EIICB component [K20118; EC 2.7.1.199]
- V5E84_01695: glucose PTS system EIICBA or EIICB component [K20118; EC 2.7.1.199]
